MapMan bin: Protein homeostasis > proteolysis > metallopeptidase activities > FtsH endopeptidase activities > FtsH mitochondrial protease complexes > component FtsH4/11
Species: Panicum hallii
Database: MapMan bin assignment (PLAZA 5.0)
Identifier: 19.4.5.8.1.1
Parent bin: Protein homeostasis > proteolysis > metallopeptidase activities > FtsH endopeptidase activities > FtsH mitochondrial protease complexes

Genes assigned to this bin (3):
- Pahal.3G153900
- Pahal.5G241100
- Pahal.5G271300
